Redox homeostasis > thiol-based redox regulation > thioredoxin reductase activities > ferredoxin-dependent thioredoxin reductase (FTR) complex > subunit beta
Cardamine hirsuta, MapMan bin assignment (PLAZA 5.0)

Identifier: 10.4.1.2.2
Parent bin: Redox homeostasis > thiol-based redox regulation > thioredoxin reductase activities > ferredoxin-dependent thioredoxin reductase (FTR) complex

Genes assigned to this bin (1):
- CARHR102650
